# Protein biosynthesis > translation elongation > eEF2 mRNA-translocation factor activity > regulatory eEF2 diphthamide-modification > diphthamide biosynthesis protein (DPH1)

Organism: Panicum hallii
Source: MapMan bin assignment (PLAZA 5.0)

Genes assigned to this bin (1):
- Pahal.1G445200

Identifier: 17.5.2.2.1
Parent bin: Protein biosynthesis > translation elongation > eEF2 mRNA-translocation factor activity > regulatory eEF2 diphthamide-modification
